One subsystem of Path2Models BMID000000142164, a genome-scale metabolic model of Sphingomonas sp. MM-1: 46 reactions and 40 genes.
The model assigns no subsystems; reactions are grouped by the KEGG pathway of their KEGG reaction, so a group may be only a fragment of its pathway. Arrows are two-way because the pipeline did not curate directions.

- UDP + ADP <-> ATP + UMP(2-) in the intracellular. ATP:UMP phosphotransferase (EC 2.7.4.14, 2.7.4.22, 2.7.4.25, 2.7.4.4), encoded by G432_04280 or G432_15650. KEGG R00158.
- H2O + UMP(2-) <-> uridine + phosphate in the intracellular. Uridine 5'-monophosphate phosphohydrolase (EC 3.1.3.1, 3.1.3.2, 3.1.3.25, 3.1.3.31, 3.1.3.5, 3.1.4.16), encoded by G432_17500. KEGG R00963.
- H(+) + H2O + cytidine <-> NH4(+) + uridine in the intracellular. Cytidine aminohydrolase (EC 3.5.4.5), encoded by G432_03070. KEGG R01878.
- H(+) + H2O + CTP(3-) <-> UTP (3-) + NH4(+) in the intracellular. CTP aminohydrolase (EC 3.5.4.13), encoded by G432_03075. KEGG R00568.
- 2 H(+) + CTP(3-) + ADP + phosphate <-> UTP (3-) + NH4(+) + ATP in the intracellular. UTP:ammonia ligase (ADP-forming) (EC 6.3.4.2), encoded by G432_02605. KEGG R00571.
- H(+) + H2O + dCTP(3-) <-> NH4(+) + dUTP(3-) in the intracellular. dCTP aminohydrolase (EC 3.5.4.13, 3.5.4.14), encoded by G432_03075. KEGG R02325.
- H2O + dUTP(3-) <-> H(+) + diphosphate(3-) + dUMP in the intracellular. dUTP nucleotidohydrolase (EC 3.6.1.19, 3.6.1.23), encoded by G432_15300 or G432_02500. KEGG R02100.
- dUDP + ADP <-> dUMP + ATP in the intracellular. ATP:dUMP phosphotransferase (EC 2.7.4.14, 2.7.4.22, 2.7.4.25, 2.7.4.4, 2.7.4.9, 2.7.4.-), encoded by G432_00620. KEGG R02098.
- H(+) + dUMP + ADP <-> ATP + 2'-deoxyuridine in the intracellular. ATP:deoxyuridine 5'-phosphotransferase (EC 2.7.1.21, 2.7.1.76), encoded by G432_07625. KEGG R02099.
- H(+) + H2O + 2'-deoxycytidine <-> NH4(+) + 2'-deoxyuridine in the intracellular. Deoxycytidine aminohydrolase (EC 3.5.4.14, 3.5.4.5), encoded by G432_03070. KEGG R02485.
- (6R)-5,10-methylenetetrahydrofolate + dUMP <-> dTMP + dihydrofolate(2-) in the intracellular. 5,10-Methylenetetrahydrofolate:dUMP C-methyltransferase (EC 2.1.1.45), encoded by G432_09825. KEGG R02101.
- dTDP + ADP <-> dTMP + ATP in the intracellular. ATP:dTMP phosphotransferase (EC 2.7.4.12, 2.7.4.9), encoded by G432_00620. KEGG R02094.
- H2O + dTMP <-> thymidine + phosphate in the intracellular. Thymidylate 5'-phosphohydrolase (EC 3.1.3.35, 3.1.3.5), encoded by G432_17500. KEGG R01569.
- H(+) + dTMP + ADP <-> ATP + thymidine in the intracellular. ATP:thymidine 5'-phosphotransferase (EC 2.7.1.21), encoded by G432_07625. KEGG R01567.
- orotate + 5-phosphoribosyl diphosphate <-> diphosphate(3-) + orotidine 5'-phosphate(3-) in the intracellular. Orotidine-5'-phosphate:diphosphate phospho-alpha-D-ribosyl-transferase (EC 2.4.2.10), encoded by G432_14240. KEGG R01870.
- H(+) + orotidine 5'-phosphate(3-) <-> CO(2) + UMP(2-) in the intracellular. orotidine-5'-phosphate carboxy-lyase (UMP-forming) (EC 4.1.1.23), encoded by G432_07015. KEGG R00965.
- H2O + UDP-D-glucose(2-) <-> 2 H(+) + UMP(2-) + alpha-D-glucose 1-phosphate(2-) in the intracellular. UDP-glucose glucophosphohydrolase (EC 3.6.1.45, 3.6.1.8, 3.6.1.9), encoded by G432_01185. KEGG R00287.
- H(+) + diphosphate(3-) + UMP(2-) <-> UTP (3-) + H2O in the intracellular. Uridine triphosphate pyrophosphohydrolase (EC 3.1.3.31, 3.1.4.1, 3.6.1.19, 3.6.1.23, 3.6.1.8, 3.6.1.9), encoded by G432_01185 or G432_02500. KEGG R00662.
- diphosphate(3-) + A 3'-phosphopolynucleotide <-> UTP (3-) + A 3'-phosphopolynucleotide in the intracellular. UTP:RNA uridylyltransferase (EC 2.7.7.48, 2.7.7.52, 2.7.7.6), encoded by G432_07970 or G432_11755 or G432_17375 or G432_17380. KEGG R00443.
- UDP + A 3'-phosphopolynucleotide <-> A 3'-phosphopolynucleotide + phosphate in the intracellular. polyribonucleotide:phosphate uridylyltransferase (EC 2.7.7.8), encoded by G432_07600. KEGG R00438.
- A 3'-phosphopolynucleotide + CTP(3-) <-> diphosphate(3-) + A 3'-phosphopolynucleotide in the intracellular. CTP:RNA cytidylyltransferase (DNA-directed) (EC 2.7.7.48, 2.7.7.6), encoded by G432_07970 or G432_11755 or G432_17375 or G432_17380. KEGG R00442.
- CDP + A 3'-phosphopolynucleotide <-> A 3'-phosphopolynucleotide + phosphate in the intracellular. polyribonucleotide:phosphate cytidylyltransferase (EC 2.7.7.8), encoded by G432_07600. KEGG R00440.
- diphosphate(3-) + DNA <-> dCTP(3-) + DNA in the intracellular. Deoxycytidine triphosphate:DNA deoxynucleotidyltransferase (DNA-directed) (EC 2.7.7.7), encoded by G432_00625 or G432_02860 or G432_03745 or G432_10090 or G432_10235 or G432_11300 or G432_11650 or G432_12280 or G432_15975. KEGG R00377.
- H(+) + ATP + dCDP <-> dCTP(3-) + ADP in the intracellular. ATP:dCDP phosphotransferase (EC 2.7.4.6), encoded by G432_02855. KEGG R02326.
- diphosphate(3-) + DNA <-> dTTP(3-) + DNA in the intracellular. deoxythymidine triphosphate:DNA deoxynucleotidyltransferase (DNA-directed) (EC 2.7.7.7), encoded by G432_00625 or G432_02860 or G432_03745 or G432_10090 or G432_10235 or G432_11300 or G432_11650 or G432_12280 or G432_15975. KEGG R00378.
- H(+) + dTDP + ATP <-> dTTP(3-) + ADP in the intracellular. ATP:dTDP phosphotransferase (EC 2.7.4.6), encoded by G432_02855. KEGG R02093.
- H2O + CTP(3-) <-> H(+) + diphosphate(3-) + CMP in the intracellular. CTP diphosphohydrolase (diphosphate-forming) (EC 3.6.1.-, 3.6.1.19, 3.6.1.8), encoded by G432_01185. KEGG R00515.
- H(+) + UDP + ATP <-> UTP (3-) + ADP in the intracellular. ATP:UDP phosphotransferase (EC 2.7.4.6), encoded by G432_02855. KEGG R00156.
- 2 H(+) + CTP(3-) + ADP + L-glutamate + phosphate <-> UTP (3-) + H2O + ATP + L-glutamine zwitterion in the intracellular. UTP:L-glutamine amido-ligase (ADP-forming) (EC 6.3.4.2), encoded by G432_02605. KEGG R00573.
- H2O + 2 ATP + L-glutamine zwitterion + bicarbonate <-> 2 H(+) + carbamoyl phosphate(2-) + 2 ADP + L-glutamate + phosphate in the intracellular. hydrogen-carbonate:L-glutamine amido-ligase (ADP-forming, carbamate-phosphorylating) (EC 6.3.5.5), encoded by G432_00680 or G432_00690. KEGG R00575.
- H(+) + N-carbamoyl-L-aspartate(2-) + phosphate <-> carbamoyl phosphate(2-) + L-aspartate(1-) in the intracellular. carbamoyl-phosphate:L-aspartate carbamoyltransferase (EC 2.1.3.2), encoded by G432_00710. KEGG R01397.
- H(+) + ATP + dUDP <-> dUTP(3-) + ADP in the intracellular. ATP:dUDP phosphotransferase (EC 2.7.4.6), encoded by G432_02855. KEGG R02331.
- orotate + succinate(2-) <-> (S)-dihydroorotate + fumarate(2-) in the intracellular. (S)-dihydroorotate:fumarate oxidoreductase (EC 1.3.98.1), encoded by G432_08830. KEGG R01867.
- H2O + (S)-dihydroorotate <-> H(+) + N-carbamoyl-L-aspartate(2-) in the intracellular. (S)-dihydroorotate amidohydrolase (EC 3.5.2.3), encoded by G432_00705 or G432_04975. KEGG R01993.
- orotate + a quinol <-> a quinone + (S)-dihydroorotate in the intracellular. (S)-dihydroorotate:quinone oxidoreductase (EC 1.3.5.2), encoded by G432_08830. KEGG R01868.
- H(+) + NADH(2-) + orotate <-> (S)-dihydroorotate + NAD(+) in the intracellular. (S)-dihydroorotate:NAD+ oxidoreductase (EC 1.3.1.14, 1.3.3.2, 1.3.99.11), encoded by G432_08830. KEGG R01869.
- H(+) + CDP + ATP <-> CTP(3-) + ADP in the intracellular. ATP:CDP phosphotransferase (EC 2.7.4.3, 2.7.4.6), encoded by G432_02855. KEGG R00570.
- CDP + ADP <-> ATP + CMP in the intracellular. ATP:CMP phosphotransferase (EC 2.7.4.14, 2.7.4.25, 2.7.4.3), encoded by G432_15650. KEGG R00512.
- H2O + CMP <-> cytidine + phosphate in the intracellular. Cytidine-5'-monophosphate phosphohydrolase (EC 3.1.3.1, 3.1.3.2, 3.1.3.5), encoded by G432_17500. KEGG R00511.
- H(+) + 3-oxopropanoate + NADPH <-> NADP(+) + 3-hydroxypropanoate in the intracellular. 3-hydroxypropionate:NADP+ oxidoreductase (EC 1.1.1.-, 1.1.1.298), encoded by G432_01275. KEGG R09289.
- H(+) + thioredoxin disulfide + NADPH <-> thioredoxin + NADP(+) in the intracellular. NADPH:oxidized-thioredoxin oxidoreductase (EC 1.6.4.5, 1.8.1.9), encoded by G432_03025 or G432_16915. KEGG R02016.
- thioredoxin + UDP <-> thioredoxin disulfide + H2O + dUDP in the intracellular. 2'-Deoxyuridine 5'-diphosphate:oxidized-thioredoxin 2'-oxidoreductase (EC 1.17.4.1), encoded by G432_13135 or G432_16825. KEGG R02018.
- thioredoxin + CDP <-> thioredoxin disulfide + H2O + dCDP in the intracellular. 2'-Deoxycytidine diphosphate:oxidized-thioredoxin 2'-oxidoreductase (EC 1.17.4.1), encoded by G432_13135 or G432_16825. KEGG R02024.
- dCDP + ADP <-> dCMP(2-) + ATP in the intracellular. ATP:dCMP phosphotransferase (EC 2.7.4.14, 2.7.4.25, 2.7.4.-), encoded by G432_15650. KEGG R01665.
- H2O + dCMP(2-) <-> 2'-deoxycytidine + phosphate in the intracellular. 2'-Deoxycytidine 5'-monophosphate phosphohydrolase (EC 3.1.3.-, 3.1.3.5), encoded by G432_17500. KEGG R01664.
- H2O + dCDP <-> H(+) + dCMP(2-) + phosphate in the intracellular. dCDP nucleotidohydrolase (EC 3.6.1.12, 3.6.1.15, 3.6.1.19, 3.6.1.6, 3.6.1.9), encoded by G432_15650. KEGG R01667.

Genes: G432_13135, G432_16825, G432_04280, G432_15650, G432_00680, G432_00690, G432_00710, G432_00705, G432_04975, G432_08830, G432_14240, G432_07600, G432_07970, G432_11755, G432_17375, G432_17380, G432_02855, G432_03075, G432_02605, G432_17500, G432_03070, G432_03025, G432_16915, G432_00625, G432_02860, G432_03745, G432_10090, G432_10235, G432_11300, G432_11650, G432_12280, G432_15975, G432_15300, G432_02500, G432_00620, G432_07625, G432_09825, G432_07015, G432_01185, G432_01275

Subsystem: Pyrimidine metabolism